UDP-N-acetyl-alpha-D-glucosamine biosynthesis in Paenibacillus agilis

Class: Nucleotide-sugar biosynthesis. Proteins placed by automatic annotation (unreviewed entries).

Sub-pathway: UDP-N-acetyl-alpha-D-glucosamine from N-acetyl-alpha-D-glucosamine 1-phosphate
Step 1 of 1: UDP-N-acetylglucosamine diphosphorylase (EC 2.7.7.23); glucosamine-1-phosphate N-acetyltransferase (EC 2.3.1.157). Genes: glmU (FPZ44_25660, A0A559IBX1)
  N-acetyl-alpha-D-glucosamine 1-phosphate + UTP + H(+) = UDP-N-acetyl-alpha-D-glucosamine + diphosphate [RHEA:13509]
  alpha-D-glucosamine 1-phosphate + acetyl-CoA = N-acetyl-alpha-D-glucosamine 1-phosphate + CoA + H(+) [RHEA:13725]
